Organism: Moellerella wisconsensis ATCC 35017. Proteins placed by automatic annotation (unreviewed entries).

Sub-pathway: XMP from xanthine
Step 1 of 1: xanthine phosphoribosyltransferase (EC 2.4.2.22); hypoxanthine phosphoribosyltransferase (EC 2.4.2.8). Genes: gpt (M992_2782, A0A0N0I976)
  XMP + diphosphate = xanthine + 5-phospho-alpha-D-ribose 1-diphosphate [RHEA:10800]
  GMP + diphosphate = guanine + 5-phospho-alpha-D-ribose 1-diphosphate [RHEA:25424]
  IMP + diphosphate = hypoxanthine + 5-phospho-alpha-D-ribose 1-diphosphate [RHEA:17973]

Pathway: XMP biosynthesis via salvage pathway (purine metabolism) in Moellerella wisconsensis ATCC 35017.
